Organism: Varroa destructor. Proteins placed by automatic annotation (unreviewed entries).

Sub-pathway: selenocysteinyl-tRNA(Sec) from L-seryl-tRNA(Sec) (archaeal/eukaryal route)
Step 2 of 2: O-phospho-L-seryl-tRNA(Sec):L-selenocysteinyl-tRNA synthase (EC 2.9.1.2). Genes: LOC111248210 (A0A7M7JR15)
  O-phospho-L-seryl-tRNA(Sec) + selenophosphate + H2O = L-selenocysteinyl-tRNA(Sec) + 2 phosphate [RHEA:25041]

Pathway: selenocysteinyl-tRNA(Sec) biosynthesis (aminoacyl-trna biosynthesis) in Varroa destructor.
